Organism: Daucus carota
Source: MapMan bin assignment (PLAZA 5.0)

Genes assigned to this bin (2):
- DCAR_003332
- DCAR_029413

MapMan bin: Cell cycle organisation > cytokinesis > preprophase microtubule organization > mitosis division plane protein (TAN1)
Identifier: 13.4.1.3
Parent bin: Cell cycle organisation > cytokinesis > preprophase microtubule organization
